GMP biosynthesis in Mongoliitalea lutea

Class: Purine metabolism. Proteins placed by automatic annotation (unreviewed entries).

Sub-pathway: GMP from XMP (L-Gln route)
Step 1 of 1: GMP synthase (glutamine-hydrolyzing) (EC 6.3.5.2). Genes: guaA (GCM10008106_05880, A0A8J3G439)
  XMP + L-glutamine + ATP + H2O = GMP + L-glutamate + AMP + diphosphate + 2 H(+) [RHEA:11680]
